Transferases: transferring sulfur-containing groups (EC 2.8) in the metabolic network rhea_SHIDS of Shigella dysenteriae serotype 1 (strain Sd197)

- thiosulfate sulfurtransferase: thiosulfate + hydrogen cyanide <=> thiocyanate + 2 H(+) + sulfite [generic compartment 1]. Genes: SDY_3650. EC 2.8.1.1
- L-carnitine CoA-transferase: (R)-carnitine + crotonobetainyl-CoA <=> (R)-carnitinyl-CoA + crotonobetaine [generic compartment 1]. Genes: SDY_0060. EC 2.8.3.21
- lipoyl synthase: 2 oxidized [2Fe-2S]-[ferredoxin] + [[Fe-S] cluster scaffold protein carrying a second [4Fe-4S](2+) cluster] + N(6)-octanoyl-L-lysyl-[protein] + 2 S-adenosyl-L-methionine <=> 2 reduced [2Fe-2S]-[ferredoxin] + N(6)-[(R)-dihydrolipoyl]-L-lysyl-[protein] + [[Fe-S] cluster scaffold protein] + 2 5'-deoxyadenosine + 2 hydrogen sulfide + 4 Fe(3+) + 2 L-methionine [generic compartment 1]. Genes: SDY_0550. EC 2.8.1.8
- biotin synthase: (4R,5S)-dethiobiotin + 2 reduced [2Fe-2S]-[ferredoxin] + (sulfur carrier)-SH + 2 S-adenosyl-L-methionine <=> 2 oxidized [2Fe-2S]-[ferredoxin] + (sulfur carrier)-H + 2 5'-deoxyadenosine + biotin + 2 L-methionine [generic compartment 1]. Genes: SDY_0831. EC 2.8.1.6
- tRNA uracil 4-sulfurtransferase: 2 oxidized [2Fe-2S]-[ferredoxin] + [ThiI sulfur-carrier protein]-L-cysteine + a 4-thiouridine in tRNA + diphosphate + AMP <=> 2 reduced [2Fe-2S]-[ferredoxin] + [ThiI sulfur-carrier protein]-S-sulfanyl-L-cysteine + a uridine in tRNA + ATP [generic compartment 1]. Genes: SDY_0307. EC 2.8.1.4
- thiazole synthase: [ThiS sulfur-carrier protein]-C-terminal Gly-Gly + 2-[(2R,5Z)-2-carboxy-4-methylthiazol-5(2H)-ylidene]ethyl phosphate + 2 H2O <=> [ThiS sulfur-carrier protein]-C-terminal-Gly-aminoethanethioate + 2-iminoacetate + 1-deoxy-D-xylulose 5-phosphate [generic compartment 1]. Genes: SDY_3736. EC 2.8.1.10
- tRNA-2-methylthio-N(6)-dimethylallyladenosine synthase: N(6)-dimethylallyladenosine(37) in tRNA + (sulfur carrier)-SH + AH2 + 2 S-adenosyl-L-methionine <=> 2-methylsulfanyl-N(6)-dimethylallyladenosine(37) in tRNA + (sulfur carrier)-H + S-adenosyl-L-homocysteine + 5'-deoxyadenosine + A + L-methionine [generic compartment 1]. Genes: SDY_0597. EC 2.8.4.3
- tRNA-uridine 2-sulfurtransferase: L-cysteinyl-[protein] + 2-thiouridine(34) in tRNA + diphosphate + AMP + A <=> S-sulfanyl-L-cysteinyl-[protein] + uridine(34) in tRNA + AH2 + ATP [generic compartment 1]. Genes: SDY_2019. EC 2.8.1.13
- L-carnitine CoA-transferase: (R)-carnitine + 4-(trimethylamino)butanoyl-CoA <=> (R)-carnitinyl-CoA + 4-(trimethylamino)butanoate [generic compartment 1]. Genes: SDY_0060. EC 2.8.3.21
- formyl-CoA transferase: oxalate + formyl-CoA <=> formate + oxalyl-CoA [generic compartment 1]. Genes: SDY_2572. EC 2.8.3.16
